N-acetylmuramate degradation in Fodinibius sediminis

Class: Amino-sugar metabolism. Proteins placed by automatic annotation (unreviewed entries).

Member: N-acetylmuramic acid 6-phosphate etherase (EC 4.2.1.126). Genes: murQ (SAMN06265218_113107, A0A521E5U6)
  N-acetyl-D-muramate 6-phosphate + H2O = N-acetyl-D-glucosamine 6-phosphate + (R)-lactate [RHEA:26410]
